Organism: Utricularia gibba
Source: MapMan bin assignment (PLAZA 5.0)

Genes assigned to this bin (1):
- unitig_27.g25131

MapMan bin: Secondary metabolism > terpenoids > methylerythritol phosphate (MEP) pathway > 4-diphosphocytidyl-2-C-methyl-D-erythritol kinase
Identifier: 9.1.2.5
Parent bin: Secondary metabolism > terpenoids > methylerythritol phosphate (MEP) pathway
